Carbohydrate-active enzymes of one genome, by CAZy family (locus or protein name [GenBank protein]).
Glycoside Hydrolases (GH) in 6 proteins; GlycosylTransferases (GT) in 27 proteins; Carbohydrate Esterases (CE) in 3 proteins; Carbohydrate-Binding Modules (CBM) in 3 proteins

GH32 (1): FNCP11_13880 (SacA) [BEO99072.1]
GH73 (1): FNCP11_19540 [BEO99638.1]
GH77 (1): FNCP11_09810 (MalQ) [BEO98665.1]
GH191 (1): FNCP11_05550 [BEO98239.1]
GT1 (1): FNCP11_19060 [BEO99590.1]
GT2 (4): FNCP11_12380 [BEO98922.1]; FNCP11_13970 [BEO99081.1]; FNCP11_05970 [BEO98281.1]; FNCP11_19040 [BEO99588.1]
GT4 (4): FNCP11_20570 [BEO99741.1]; FNCP11_20540 [BEO99738.1]; FNCP11_13940 [BEO99078.1]; FNCP11_13930 [BEO99077.1]
GT4+CE4 (1): FNCP11_15510 [BEO99235.1]
GT5 (1): FNCP11_09760 [BEO98660.1]
GT9 (5): FNCP11_06010 [BEO98285.1]; FNCP11_05980 [BEO98282.1]; FNCP11_05990 [BEO98283.1]; FNCP11_13980 [BEO99082.1]; FNCP11_11090 [BEO98793.1]
GT19 (1): FNCP11_06480 (LpxB) [BEO98332.1]
GT28 (1): FNCP11_02580 (MurG) [BEO97942.1]
GT30 (1): FNCP11_19810 (TrmB) [BEO99665.1]
GT35 (1): FNCP11_09800 [BEO98664.1]
GT51 (2): FNCP11_06300 (PbpC) [BEO98314.1]; FNCP11_05830 [BEO98267.1]
GT56 (1): FNCP11_20530 [BEO99737.1]
GT101 (1): FNCP11_13990 [BEO99083.1]
GT104 (1): FNCP11_08230 (EarP) [BEO98507.1]
GT119 (2): FNCP11_23230 [BEP00008.1]; FNCP11_11550 (RodA) [BEO98839.1]
CE9 (1): FNCP11_12810 (NagA) [BEO98965.1]
CE11 (1): FNCP11_06440 (LpxC) [BEO98328.1]
CBM48+GH13 (2): FNCP11_09120 [BEO98596.1]; FNCP11_09790 (GlgB) [BEO98663.1]
CBM50+CBM50 (1): FNCP11_05340 [BEO98218.1]

Name of this entry: Fusobacterium nucleatum C-P11.